Pathway: Carbon fixation pathways in prokaryotes - Sporosarcina oncorhynchi
KEGG pathway sow00720
Organism: Sporosarcina oncorhynchi (Prokaryotes > Bacteria > Bacilli > Sporosarcina)
The steps and any description are KEGG's general ones. This genome's genes are matched to them by orthology.
Class: Metabolism > Energy metabolism

Carbon fixation is an important pathway for autotrophs living in various environments. Plants and cyanobacteria fix CO2 as organic compounds using solar energy mainly by the reductive pentose phosphate cycle (also called Calvin cycle, Calvin-Benson cycle, or Calvin-Benson-Bassham cycle). There are, at least, five additional carbon fixation pathways known to exist in autotrophic bacteria and archaea, which differ in reducing compounds, energy source, and oxygen sensitivity of enzymes. (i) The reductive citric acid cycle (Arnon-Buchanan cycle) is found in microaerophiles and anaerobes, such as green sulfur bacteria. In one complete turn of this cycle, four molecules of CO2 are fixed by the enzymes that are sensitive to oxygen, resulting in the production of one molecule of oxaloacetate, which is itself an intermediate of the cycle. (ii) The reductive acetyl-CoA pathway (Wood-Ljungdahl pathway) is found in strictly anaerobic bacteria and archaea (Proteobacteria, Planctomycetes, Spirochaetes, and Euryarchaeota), some of which are methane-forming. A bifunctional enzyme, carbon monoxide dehydrogenase/acetyl-CoA synthase, catalyzes the reactions from CO2 to CO and from CO2 to a methyl group, and then to generate acetyl-CoA. (iii) The 3-hydroxypropionate bicycle is found in some green non-sulphur bacteria of the family Chloroflexaceae. In one complete turn of this bicycle, three molecules of bicarbonate are converted into one molecule of pyruvate. In addition, this bicycle provides the secondary benefit of useful intermediates for biosynthesis: acetyl-CoA, glyoxylate, and succinyl-CoA. (iv) The hydroxypropionate-hydroxybutyrate cycle is found in aerobic Crenarchaeota, Acidianus, Metallosphaera, and Sulfolobales. Some of the intermediates and the carboxylation reactions are the same as in the 3-hydroxypropionate bicycle. One complete turn of this cycle generates two molecules of acetyl-CoA, one of which is reutilized in the the cycle and the other is removed for cell material biosynthesis. (v) The dicarboxylate-hydroxybutyrate cycle was named after its intermediates: succinate (a kind of dicarboxylate) and hydroxybutyrate. This cycle has been found only in Ignicoccus hospitals, a strictly anaerobic hyperthermophilic archaea. Recent genome study suggests that this cycle may exist in Desulfurococcales (to which Ignicoccus belongs) and Thermoproteales (a taxon close to the origin of archaea). The first half of the cycle, from acetyl-CoA to succinate-CoA, corresponds to the reductive citric acid cycle and the latter half of the cycle, from succinate-CoA to two molecules of acetyl-CoA, corresponds to the hydroxypropionate-hydroxybutyrate cycle.

Reductive citrate cycle (Arnon-Buchanan cycle) (module M00173, partly present):
Step 1: Acetyl-CoA => Pyruvate. Reaction R01196 or R10866. No gene is listed for this step.
Step 2: Pyruvate => Phosphoenolpyruvate. Reaction R00199 or R00206. No gene is listed for this step.
Step 3: Phosphoenolpyruvate => Oxaloacetate. Reaction R00345. No gene is listed for this step.
Alternative to steps 2-3: Pyruvate => Oxaloacetate. ATP + Pyruvate + HCO3- <=> ADP + Orthophosphate + Oxaloacetate (R00344, EC 6.4.1.1). Catalysed by pyruvate carboxylase: pyc (QWT69_09755).
Step 4: Oxaloacetate => (S)-Malate. (S)-Malate + NAD+ <=> Oxaloacetate + NADH + H+ (R00342, EC 1.1.1.37). Catalysed by malate dehydrogenase: mdh (QWT69_05705).
Step 5: (S)-Malate <=> Fumarate. (S)-Malate <=> Fumarate + H2O (R01082, EC 4.2.1.2). Catalysed by fumarate hydratase, class I: QWT69_12105; fumarate hydratase, class II: fumC (QWT69_15095).
Step 6: Fumarate <=> Succinate. Quinone + Succinate <=> Hydroquinone + Fumarate (R02164, EC 1.3.5.1). Catalysed by succinate dehydrogenase flavoprotein subunit: sdhA (QWT69_06040); succinate dehydrogenase iron-sulfur subunit: sdhB (QWT69_06045); succinate dehydrogenase cytochrome b subunit: QWT69_06035.
Step 7: Succinate => Succinyl-CoA. ATP + Succinate + CoA <=> ADP + Orthophosphate + Succinyl-CoA (R00405, EC 6.2.1.5). Catalysed by succinyl-CoA synthetase alpha subunit: sucD (QWT69_09210); succinyl-CoA synthetase beta subunit: sucC (QWT69_09215).
Step 8: Succinyl-CoA => 2-Oxoglutarate. Reaction R01197. No gene is listed for this step.
Step 9: 2-Oxoglutarate => Isocitrate. Isocitrate + NADP+ <=> 2-Oxoglutarate + CO2 + NADPH + H+ (R00267, EC 1.1.1.42). Catalysed by isocitrate dehydrogenase: icd (QWT69_05700).
Step 10: Isocitrate => cis-Aconitate. Isocitrate <=> cis-Aconitate + H2O (R01900, EC 4.2.1.3). Catalysed by aconitate hydratase A / 2-methylisocitrate dehydratase: acnA (QWT69_08000).
Step 11: cis-Aconitate => Citrate. Citrate <=> cis-Aconitate + H2O (R01325, EC 4.2.1.3). Catalysed by aconitate hydratase A / 2-methylisocitrate dehydratase: acnA.
Step 12: Citrate => (3S)-Citryl-CoA. Reaction R01322. No gene is listed for this step.
Step 13: (3S)-Citryl-CoA => Oxaloacetate + Acetyl-CoA. Reaction R00354. No gene is listed for this step.

Further reactions:
Acetyl-CoA => Malonyl-CoA. ATP + Acetyl-CoA + HCO3- <=> ADP + Orthophosphate + Malonyl-CoA (R00742, EC 6.4.1.2). Catalysed by acetyl-CoA carboxylase, biotin carboxylase subunit: accC (QWT69_07205), QWT69_09620; acetyl-CoA carboxylase carboxyl transferase subunit alpha: QWT69_05670; acetyl-CoA carboxylase carboxyl transferase subunit beta: accD (QWT69_05665); acetyl-CoA carboxylase biotin carboxyl carrier protein: accB (QWT69_07200), QWT69_09615.
(S)-Methylmalonyl-CoA => (R)-Methylmalonyl-CoA. (R)-Methylmalonyl-CoA <=> (S)-Methylmalonyl-CoA (R02765, EC 5.1.99.1). Catalysed by methylmalonyl-CoA/ethylmalonyl-CoA epimerase: mce (QWT69_07350), QWT69_14255.
(R)-Methylmalonyl-CoA <=> Succinyl-CoA (R00833, EC 5.4.99.2). Catalysed by methylmalonyl-CoA mutase: QWT69_07325, scpA (QWT69_07330).
Acetoacetyl-CoA => Acetyl-CoA. 2 Acetyl-CoA <=> CoA + Acetoacetyl-CoA (R00238, EC 2.3.1.9). Catalysed by acetyl-CoA C-acetyltransferase: QWT69_02270, QWT69_08675.
Formate + Tetrahydrofolate => 10-Formyltetrahydrofolate. Tetrahydrofolate + Formate + ATP <=> ADP + Orthophosphate + 10-Formyltetrahydrofolate (R00943, EC 6.3.4.3). Catalysed by formate--tetrahydrofolate ligase: QWT69_05815.
10-Formyltetrahydrofolate => 5,10-Methenyltetrahydrofolate. 5,10-Methenyltetrahydrofolate + H2O <=> 10-Formyltetrahydrofolate + H+ (R01655, EC 3.5.4.9). Catalysed by methylenetetrahydrofolate dehydrogenase (NADP+) / methenyltetrahydrofolate cyclohydrolase: folD (QWT69_07220).
5,10-Methenyltetrahydrofolate => 5,10-Methylenetetrahydrofolate. 5,10-Methylenetetrahydrofolate + NADP+ <=> 5,10-Methenyltetrahydrofolate + NADPH (R01220, EC 1.5.1.5). Catalysed by methylenetetrahydrofolate dehydrogenase (NADP+) / methenyltetrahydrofolate cyclohydrolase: folD.
Acetate => Acetyl-CoA. ATP + Acetate + CoA <=> AMP + Diphosphate + Acetyl-CoA (R00235, EC 6.2.1.1). Catalysed by acetyl-CoA synthetase: acsA (QWT69_05495), QWT69_05575.

Compounds on the reference map, across all species:
CO2; Pyruvate; Acetyl-CoA; 2-Oxoglutarate; Acetate; Oxaloacetate; Succinate; Glyoxylate; Formate; Phosphoenolpyruvate; Malonyl-CoA; Succinyl-CoA; Propanoyl-CoA; Tetrahydrofolate; Fumarate; 5,10-Methylenetetrahydrofolate; (S)-Malate; Citrate; 3-Oxopropanoate; Acetyl phosphate; Succinate semialdehyde; 10-Formyltetrahydrofolate; CO; HCO3-; Isocitrate; Acetoacetyl-CoA; cis-Aconitate; 5-Methyltetrahydrofolate; 5,10-Methenyltetrahydrofolate; (3S)-Citryl-CoA; (S)-Methylmalonyl-CoA; Crotonoyl-CoA; Propenoyl-CoA; 4-Hydroxybutanoic acid; (3S)-Citramalyl-CoA; 3-Hydroxypropanoate; (S)-3-Hydroxybutanoyl-CoA; (R)-Methylmalonyl-CoA; L-Malyl-CoA; 3-Hydroxypropionyl-CoA; L-erythro-3-Methylmalyl-CoA; 2-Methylfumaryl-CoA; 4-Hydroxybutyryl-CoA; 3-Methylfumaryl-CoA

Related pathways:
Carbon fixation by Calvin cycle
